L-cysteine biosynthesis in Roseibium suaedae

Class: Amino-acid biosynthesis. Proteins placed by automatic annotation (unreviewed entries).

Sub-pathway: L-cysteine from L-serine
Step 1 of 2: serine O-acetyltransferase (EC 2.3.1.30). Genes: SAMN05444272_1801 (A0A1M7G4E7)
  L-serine + acetyl-CoA = O-acetyl-L-serine + CoA [RHEA:24560]
